Glycerophospholipid metabolism in Octodon degus

Class: Membrane lipid metabolism. Proteins placed by automatic annotation (unreviewed entries).

Member: glycerone-phosphate O-acyltransferase (EC 2.3.1.42). Genes: Gnpat (A0A6P3FM78)
  dihydroxyacetone phosphate + an acyl-CoA = a 1-acylglycerone 3-phosphate + CoA [RHEA:17657]
  dihydroxyacetone phosphate + hexadecanoyl-CoA = 1-hexadecanoylglycerone 3-phosphate + CoA [RHEA:40715]
